EMBL GEMs Limnochorda pilosa HC45: Exchange and demand reactions
Organism: Limnochorda pilosa HC45
158 reactions.

Boundary reactions, extracellular space, both ways: D-Glucose; H2O; 2',3'-Cyclic AMP; 2',3'-Cyclic CMP; 2',3'-Cyclic GMP; 2',3'-Cyclic UMP; 2-Dehydro-D-gluconate; H+; L-Leucine; 3'-AMP; 3'-cmp; 3'-GMP; 3-Methylbutanoic acid; 3'-UMP; 4-Hydroxybenzaldehyde; L-Alanine; Chloride; 6-Phospho-D-gluconate; L-Arabinose; Acetoacetate; Acetaldehyde; Acetate; Choline; N-Acetylneuraminate; Phosphate; Ammonium; Adenine; 2-Oxoglutarate; L-Malate; D-Alanyl-D-alanine; D-Alanine; L-Glutamine; Glycine; L-Threonine; Cys-Gly; Maltose; Maltotriose; N-Acetyl-D-glucosamine(anhydrous)N-Acetylmuramic acid; D Arabinose; Fe3+; L-Lysine; L-Aspartate; Arsenite; Arsenate; Potassium; L-Proline; Beta-Alanine; Cellobiose; Methanol; Alpha Methyl D glucoside; Beta Methylglucoside; Butanesulfonate; Butyrate (n-C4:0); Benzoate; Calcium; 1,5-Diaminopentane; Catechol; Citrate; Magnesium; Mn2+; Co2+; Zinc; Succinate; Formate; CO2; Cytosine; Cu2+; O2; L-Glutamate; Cytidine; 2-Dehydro-3-deoxy-D-gluconate; Deoxyribose; Ethanol; H2; Fe2+; L-Fucose; Glycerophosphoglycerol; D-Galactose; Beta D-Galactose; D-Galactarate; Reduced glutathione; D-Gluconate; D Gluconate; D-Glucuronate; Beta-1,3/1,4-glucan (Barley, n=6, Glc beta1->3,4 Glc); Beta-1,3/1,4-glucan (Barley, n=4, Glc beta1->3,4 Glc); Glycerol 3-phosphate; Glycine betaine; Glycerol; Guanine; Hydrogen sulfide; Hexanesulfonate; L-Histidine; 4-Hydroxyphenylacetate; Hypoxanthine; Taurine; Indole 3 acetaldehyde; L-Idonate; L-Isoleucine; Alpha L Arabinan; Lactose; Laminaribiose; D-Malate; Maltoheptaose; Maltohexaose; Maltotetraose; Two linked disacharide pentapeptide murein units (uncrosslinked, middle of chain); Two disacharide linked murein units, pentapeptide crosslinked tetrapeptide (A2pm->D-ala) (middle of chain); Three disacharide linked murein units (pentapeptide crosslinked tetrapeptide (A2pm->D-ala) tetrapeptide corsslinked tetrapeptide (A2pm->D-ala)) (middle of chain); Two disacharide linked murein units, tetrapeptide corsslinked tetrapeptide (A2pm->D-ala) (middle of chain); Three disacharide linked murein units (tetrapeptide crosslinked tetrapeptide (A2pm->D-ala) & tetrapeptide corsslinked tetrapeptide (A2pm->D-ala)) (middle of chain); Two linked disacharide pentapeptide and tetrapeptide murein units (uncrosslinked, middle of chain); Two linked disacharide tetrapeptide murein units (uncrosslinked, middle of chain); Two linked disacharide tetrapeptide and tripeptide murein units (uncrosslinked, middle of chain); Two linked disacharide pentapeptide and tripeptide murein units (uncrosslinked, middle of chain); Melibiose; L-Methionine; Molybdate; Undecaprenyl diphosphate; Methanesulfonate; Nitrous oxide; NMN; Nitrite; Nitrate; Nitric oxide; Uridine; Undecaprenyl diphosphate galactose-rhamnose-mannose-abequose-acetyl; (R)-Pantothenate; Propionate (n-C3:0); O-Phospho-L-serine; Putrescine; Pyruvate; Sulfate; L-Valine; Raffinose; Spermidine; Urea; D-Ribose; L-Rhamnose; D-Sorbitol; Sulfite; Sulfur; Sucrose; L-tartrate; Thiamin; Toluene; Trehalose; Thiosulfate; Undecaprenyl phosphate; Uracil.
Boundary reactions, extracellular space, both ways: Xylan (4 backbone units, 1 glcur side chain); Xylotriose; D-Xylose; Xylobiose.
Boundary reactions, cytosol, leaves the system: 2-Octaprenyl-6-hydroxyphenol; Bis-molybdopterin guanine dinucleotide; Heme O; Siroheme.